A KEGG organism pathway
Organism: Corynebacterium appendicis (Prokaryotes > Bacteria > Actinomycetota > Corynebacterium)
Genes are placed on KEGG's reference pathway by orthology. The organism may not use every step.

Reaction sequence 1:
1) D-Galactose <=> alpha-D-Galactose (R10619, EC 5.1.3.3). Catalysed by aldose 1-epimerase: galM (CAPP_01210).
2) alpha-D-Galactose => alpha-D-Galactose 1-phosphate. ATP + alpha-D-Galactose <=> ADP + alpha-D-Galactose 1-phosphate (R01092, EC 2.7.1.6). Catalysed by galactokinase: galK (CAPP_01200), CAPP_08235.
3) alpha-D-Galactose 1-phosphate + UDP-glucose <=> UDP-alpha-D-galactose + D-Glucose 1-phosphate. UDP-glucose + alpha-D-Galactose 1-phosphate <=> D-Glucose 1-phosphate + UDP-alpha-D-galactose (R00955, EC 2.7.7.12). Catalysed by UDPglucose--hexose-1-phosphate uridylyltransferase: galT (CAPP_01205).
4) UDP-alpha-D-galactose <=> UDP-glucose. UDP-glucose <=> UDP-alpha-D-galactose (R00291, EC 5.1.3.2). Catalysed by UDP-glucose 4-epimerase: CAPP_05095, galE2 (CAPP_06955).

Further reactions:
- UDP-alpha-D-galactose <=> UDP-alpha-D-galactofuranose (R00505, EC 5.4.99.9). Catalysed by UDP-galactopyranose mutase: glf (CAPP_10640).
- D-Tagatose 6-phosphate <=> D-Tagatose 1,6-bisphosphate. D-Tagatose 6-phosphate + ATP <=> D-Tagatose 1,6-bisphosphate + ADP (R03236, EC 2.7.1.11). Catalysed by ATP-dependent phosphofructokinase / diphosphate-dependent phosphofructokinase: pfkA (CAPP_05090).
- alpha-D-Glucose <=> alpha-D-Glucose 6-phosphate. ATP + alpha-D-Glucose <=> ADP + alpha-D-Glucose 6-phosphate (R01786, EC 2.7.1.2). Catalysed by glucokinase: glkA (CAPP_08000).
- Sucrose => D-Glucose + D-Fructose. Sucrose + H2O <=> D-Fructose + D-Glucose (R00801, EC 3.2.1.26). Catalysed by beta-fructofuranosidase: scrB (CAPP_04475).
- Raffinose => Melibiose. Raffinose + H2O <=> Melibiose + D-Fructose (R02410, EC 3.2.1.26). Catalysed by beta-fructofuranosidase: scrB.
- Stachyose => D-Gal alpha 1->6D-Gal alpha 1->6D-Glucose. Stachyose + H2O <=> D-Gal alpha 1->6D-Gal alpha 1->6D-Glucose + D-Fructose (R03635, EC 3.2.1.26). Catalysed by beta-fructofuranosidase: scrB.
- D-Glucose 1-phosphate <=> UDP-glucose. UTP + D-Glucose 1-phosphate <=> Diphosphate + UDP-glucose (R00289, EC 2.7.7.9). Catalysed by UTP--glucose-1-phosphate uridylyltransferase: gtaB (CAPP_03520).
- D-Glucose 1-phosphate <=> alpha-D-Glucose 6-phosphate (R00959, EC 5.4.2.2). Catalysed by phosphoglucomutase: pgm (CAPP_09375).

Name of this pathway: Galactose metabolism - Corynebacterium appendicis
KEGG pathway capp00052
Class: Metabolism > Carbohydrate metabolism

Modules complete in this genome:
- Galactose degradation, Leloir pathway, galactose => alpha-D-glucose-1P (M00632)
- UDP-Gal biosynthesis, Gal => UDP-Gal (M00554)
- UDP-Galf biosynthesis, UDP-Glc => UDP-Galf (M01004)
